Organism: Selaginella moellendorffii
Source: MapMan bin assignment (PLAZA 5.0)

Genes assigned to this bin (3):
- SMO118G0072
- SMO118G0307
- SMO118G0131

MapMan bin: Redox homeostasis > ascorbate-based redox regulation > monodehydroascorbate reductase (MDAR)
Identifier: 10.5.2
Parent bin: Redox homeostasis > ascorbate-based redox regulation
